XMP biosynthesis via salvage pathway in Sulfitobacter alexandrii

Class: Purine metabolism. Proteins placed by automatic annotation (unreviewed entries).

Sub-pathway: XMP from xanthine
Step 1 of 1: xanthine phosphoribosyltransferase (EC 2.4.2.22); hypoxanthine phosphoribosyltransferase (EC 2.4.2.8). Genes: gpt (BOO69_10385, A0A1J0WI11)
  XMP + diphosphate = xanthine + 5-phospho-alpha-D-ribose 1-diphosphate [RHEA:10800]
  GMP + diphosphate = guanine + 5-phospho-alpha-D-ribose 1-diphosphate [RHEA:25424]
  IMP + diphosphate = hypoxanthine + 5-phospho-alpha-D-ribose 1-diphosphate [RHEA:17973]
